Spermidine biosynthesis in Polynucleobacter duraquae

Class: Amine and polyamine biosynthesis. Proteins placed by automatic annotation (unreviewed entries).

Sub-pathway: spermidine from putrescine
Step 1 of 1: spermidine synthase (EC 2.5.1.16). Genes: speE (CL55_00004790, A0A0E3ZJ16)
  S-adenosyl 3-(methylsulfanyl)propylamine + putrescine = S-methyl-5'-thioadenosine + spermidine + H(+) [RHEA:12721]
